Terpenoid biosynthesis in Aspergillus calidoustus

Class: Secondary metabolite biosynthesis. Proteins placed by automatic annotation (unreviewed entries).

Member: 4-hydroxybenzoate polyprenyltransferase (EC 2.5.1.39). Genes: ASPCAL03643 (A0A0U5C4A2)
  an all-trans-polyprenyl diphosphate + 4-hydroxybenzoate = a 4-hydroxy-3-(all-trans-polyprenyl)benzoate + diphosphate [RHEA:44504]
Other members. Genes: ASPCAL04624 (A0A0U5FYQ2), ASPCAL10134 (A0A0U5G6Z5)
